Bacterial secretion system - Allostella humosa
KEGG pathway shum03070
Organism: Allostella humosa (Prokaryotes > Bacteria > Alphaproteobacteria > Allostella)
Genes are placed on KEGG's reference pathway by orthology. The organism may not use every step.
Class: Environmental Information Processing > Membrane transport

Genes
  secA (STHU_51180): protein translocase subunit SecA [K03070; EC 7.4.2.8]
  secB (STHU_53190): preprotein translocase subunit SecB [K03071]
  secD (STHU_15330): preprotein translocase subunit SecD [K03072]
  secE (STHU_08290): preprotein translocase subunit SecE [K03073]
  STHU_15340: preprotein translocase subunit SecF [K03074]
  STHU_26420: preprotein translocase subunit SecG [K03075]
  secY (STHU_08630): preprotein translocase subunit SecY [K03076]
  ffh (STHU_49470): signal recognition particle protein [K03106; EC 3.6.5.4]
  STHU_54600: fused signal recognition particle receptor [K03110]
  STHU_49690: sec-independent protein translocase protein TatA [K03116]
  STHU_15240: sec-independent protein translocase protein TatB [K03117]
  tatC (STHU_15250): sec-independent protein translocase protein TatC [K03118]
  traG (STHU_02920): conjugal transfer protein TraG [K03205; EC 7.4.2.8]
  STHU_15320: preprotein translocase subunit YajC [K03210]
  yidC (STHU_02240): membrane protein insertase YidC [K03217]
  STHU_15060: type I secretion protein TolC [K12340]
  STHU_15880: hypothetical protein [K12340]
